Organism: Giesbergeria anulus. Proteins placed by automatic annotation (unreviewed entries).

Sub-pathway: isocitrate from oxaloacetate
Step 1 of 2: citrate synthase (unknown stereospecificity) (EC 2.3.3.16); citrate (Si)-synthase (EC 2.3.3.1). Genes: SAMN02982919_02814 (A0A1H9R6N1)
  oxaloacetate + acetyl-CoA + H2O = citrate + CoA + H(+) [RHEA:16845]
Step 1 of 2: citrate synthase (unknown stereospecificity) (EC 2.3.3.16); citrate (Si)-synthase (EC 2.3.3.1); 2-methylcitrate synthase (EC 2.3.3.5). Genes: SAMN02982919_00807 (A0A1H9HGF9)
  oxaloacetate + acetyl-CoA + H2O = citrate + CoA + H(+) [RHEA:16845]
  propanoyl-CoA + oxaloacetate + H2O = (2S,3S)-2-methylcitrate + CoA + H(+) [RHEA:23780]
Step 2 of 2: aconitate hydratase (EC 4.2.1.3); 2-methylisocitrate dehydratase (EC 4.2.1.99). Genes: SAMN02982919_02824 (A0A1H9R800)
  citrate = D-threo-isocitrate [RHEA:10336]
  (2S,3R)-3-hydroxybutane-1,2,3-tricarboxylate = 2-methyl-cis-aconitate + H2O [RHEA:17941]

Sub-pathway: succinate from succinyl-CoA (ligase route)
Step 1 of 1: succinate--CoA ligase (ADP-forming) (EC 6.2.1.5); succinate--CoA ligase (GDP-forming) (EC 6.2.1.4). Genes: sucC (SAMN02982919_02558, A0A1H9PXN0), sucD (SAMN02982919_02559, A0A1H9PXW1)
  succinate + ATP + CoA = succinyl-CoA + ADP + phosphate [RHEA:17661]
  GTP + succinate + CoA = succinyl-CoA + GDP + phosphate [RHEA:22120]

Sub-pathway: fumarate from succinate (eukaryal route)
Step 1 of 1: succinate dehydrogenase (EC 1.3.5.1). Genes: SAMN02982919_02817 (A0A1H9R8M2)
  a quinone + succinate = fumarate + a quinol [RHEA:40523]

Sub-pathway: (S)-malate from fumarate
Step 1 of 1: fumarate hydratase (EC 4.2.1.2). Genes: fumC (SAMN02982919_00668, A0A1H9FYV8)
  (S)-malate = fumarate + H2O [RHEA:12460]

Not placed at a step:
Other members. Genes: SAMN02982919_02818 (A0A1H9R6W1)

Pathway: tricarboxylic acid cycle (carbohydrate metabolism) in Giesbergeria anulus.
